One subsystem of Path2Models BMID000000140895, a genome-scale metabolic model of Caldicellulosiruptor kristjanssonii (strain ATCC 700853 / DSM 12137 / I77R1B): 1 reaction and 1 gene.
The model assigns no subsystems; reactions are grouped by the KEGG pathway of their KEGG reaction, so a group may be only a fragment of its pathway. Arrows are two-way because the pipeline did not curate directions.

1. FMNH2:NAD+ oxidoreductase, EC 1.5.1.-, 1.5.1.29, 1.5.1.39, 1.5.1.41, 1.5.1.42
   2 H(+) + NADH(2-) + flavin mononucleotide ⇌ FMNH2 + NAD(+)  (intracellular)
   Genes: MetaCyc_GI3P_218_MONOMER
   KEGG R05705

Subsystem: Biosynthesis of type II polyketide products